Other glycan degradation - Flavobacterium branchiophilum
KEGG pathway fbr00511
Organism: Flavobacterium branchiophilum (Prokaryotes > Bacteria > Bacteroidota > Flavobacterium)
Projected from a reference pathway through KEGG orthologs, so not all of it need apply to this organism.
Only part of this genome's gene assignments is listed here.
Class: Metabolism > Glycan biosynthesis and metabolism

## Genes
FBFL15_1324: Glycoside hydrolase precursor, family 30 [K01201; EC 3.2.1.45]
